Triacylglycerol biosynthesis in Rhizoctonia solani

Class: Glycerolipid metabolism. Proteins placed by automatic annotation (unreviewed entries).

Member: diacylglycerol O-acyltransferase (EC 2.3.1.20). Genes: RSOLAG22IIIB_04317 (A0A0K6FWT6)
  an acyl-CoA + a 1,2-diacyl-sn-glycerol = a triacyl-sn-glycerol + CoA [RHEA:10868]
